Organism: Kibdelosporangium aridum. Proteins placed by automatic annotation (unreviewed entries).

Sub-pathway: 1,4-dihydroxy-2-naphthoate from chorismate
Step 2 of 7: 2-succinyl-5-enolpyruvyl-6-hydroxy-3-cyclohexene-1-carboxylic-acid synthase (EC 2.2.1.9). Genes: menD (SAMN05661093_02727, A0A1W2D0J2)
  isochorismate + 2-oxoglutarate + H(+) = 5-enolpyruvoyl-6-hydroxy-2-succinyl-cyclohex-3-ene-1-carboxylate + CO2 [RHEA:25593]
Step 4 of 7: o-succinylbenzoate synthase (EC 4.2.1.113). Genes: menC (SAMN05661093_09722, A0A1W2FWM1)
  (1R,6R)-6-hydroxy-2-succinyl-cyclohexa-2,4-diene-1-carboxylate = 2-succinylbenzoate + H2O [RHEA:10196]
Step 6 of 7: 1,4-dihydroxy-2-naphthoyl-CoA synthase (EC 4.1.3.36). Genes: menB (SAMN05661093_02728, A0A1W2D1Z1)
  2-succinylbenzoyl-CoA + H(+) = 1,4-dihydroxy-2-naphthoyl-CoA + H2O [RHEA:26562]

Not placed at a step:
Other members. Genes: SAMN05661093_01225 (A0A1W2AZT2)

Pathway: 1,4-dihydroxy-2-naphthoate biosynthesis (quinol/quinone metabolism) in Kibdelosporangium aridum.
